tRNA modification in Paremcibacter congregatus ZYLT

Genome GCF_006385135.1 (Alphaproteobacteria); 36 of 67 orthologous groups present.

- DusA, tRNA-dihydrouridine synthase (COG0042; EC 1.3.1.91): FIV45_RS01100 (WP_099472766.1, 310 aa), FIV45_RS07425 (WP_204602082.1, 331 aa)
- MiaA, tRNA A37 N6-isopentenylltransferase MiaA (COG0324; EC 2.5.1.75): FIV45_RS01655 (WP_099472520.1, 294 aa)
- MiaB, tRNA A37 methylthiotransferase MiaB (COG0621; EC 2.8.4.3): FIV45_RS06665 (WP_204602067.1, 457 aa), FIV45_RS16120 (WP_099473445.1, 439 aa)
- TsaB, tRNA A37 threonylcarbamoyladenosine modification protein TsaB (COG1214): FIV45_RS06645 (WP_099471592.1, 237 aa)
- TsaC, tRNA A37 threonylcarbamoyladenosine synthetase subunit TsaC/SUA5/YrdC (COG0009; EC 2.7.7.87): FIV45_RS05735 (WP_204602045.1, 333 aa)
- TsaD, tRNA A37 threonylcarbamoyltransferase TsaD (COG0533; EC 2.3.1.234): FIV45_RS18155 (WP_204602285.1, 371 aa)
- TsaE, tRNA A37 threonylcarbamoyladenosine biosynthesis protein TsaE (COG0802): FIV45_RS00975 (WP_099474503.1, 159 aa)
- TrmB, tRNA G46 N7-methylase TrmB (COG0220; EC 2.1.1.33): FIV45_RS18225 (WP_099474309.1, 240 aa)
- TrmD, tRNA G37 N-methylase TrmD (COG0336; EC 2.1.1.228): FIV45_RS00275 (WP_204844774.1, 253 aa)
- MnmA, tRNA U34 2-thiouridine synthase MnmA/TrmU, contains the PP-loop ATPase domain (COG0482; EC 2.8.1.13): FIV45_RS11200 (WP_204602133.1, 384 aa)
- MnmC, tRNA U34 5-methylaminomethyl-2-thiouridine-forming methyltransferase MnmC (COG4121; EC 2.1.1.61): FIV45_RS03935 (WP_133118513.1, 648 aa)
- MnmE, tRNA U34 5-carboxymethylaminomethyl modifying GTPase MnmE/TrmE (COG0486): FIV45_RS17980 (WP_099474191.1, 451 aa)
- MnmG, tRNA U34 5-carboxymethylaminomethyl modifying enzyme MnmG/GidA (COG0445): FIV45_RS17985 (WP_099474189.1, 624 aa)
- PcnB, tRNA nucleotidyltransferase/poly(A) polymerase (COG0617; EC 2.7.7.72): FIV45_RS08815 (WP_099474702.1, 402 aa)
- QueA, S-adenosylmethionine:tRNA-ribosyltransferase-isomerase (queuine synthetase) (COG0809; EC 2.4.99.17): FIV45_RS09465 (WP_099474885.1, 346 aa)
- QueC, 7-cyano-7-deazaguanine synthase (queuosine biosynthesis) (COG0603; EC 6.3.4.20): FIV45_RS13100 (WP_099475290.1, 238 aa)
- QueD, 6-pyruvoyl-tetrahydropterin synthase (COG0720; EC 4.1.2.50): FIV45_RS00375 (WP_099473934.1, 178 aa)
- QueE, 7-carboxy-7-deazaguanine synthase NrdG/QueE (COG0602; EC:4.3.99.3): FIV45_RS13105 (WP_099475289.1, 212 aa)
- QueFC, NADPH-dependent 7-cyano-7-deazaguanine reductase QueF, C-terminal domain (COG0780; EC 1.7.1.13): FIV45_RS18880 (WP_099475287.1, 154 aa)
- QueG, Epoxyqueuosine reductase QueG (queuosine biosynthesis) (COG1600; EC 1.17.99.6): FIV45_RS01780 (WP_099472495.1, 371 aa), FIV45_RS05140 (WP_099471322.1, 1075 aa), FIV45_RS09660 (WP_099474918.1, 397 aa)
- SpoU, tRNA G18 (ribose-2'-O)-methylase SpoU (COG0566; EC 2.1.1.34): FIV45_RS14605 (WP_099470872.1, 310 aa)
- TadA, tRNA(Arg) A34 adenosine deaminase TadA (COG0590; EC 3.5.4.33): FIV45_RS01355 (WP_204602188.1, 144 aa), FIV45_RS11015 (WP_165776970.1, 157 aa)
- RluF, tRNA(Tyr)-35 pseudouridylate synthase RluF (COG1187): FIV45_RS01350 (WP_099472651.1, 344 aa)
- Tgt, Queuine/archaeosine tRNA-ribosyltransferase (COG0343; EC 2.4.2.29): FIV45_RS09460 (WP_099474884.1, 384 aa)
- TilS, tRNA(Ile)-lysidine synthase TilS/MesJ or tRNA-C32 2-thiocytidine synthase TtcA (COG0037; EC 6.3.4.19;EC 2.8.1.-): FIV45_RS02200 (WP_099472416.1, 381 aa), FIV45_RS02395 (WP_099472380.1, 419 aa), FIV45_RS05250 (WP_099471341.1, 431 aa)
- Trm4, tRNA-C34 or C48 C5-methylase Trm4/Trm9 (COG0144; EC:2.1.1.229;EC 2.1.1.-): FIV45_RS10655 (WP_099472253.1, 430 aa), FIV45_RS18060 (WP_099474160.1, 440 aa)
- Trm7, tRNA-C32/G34 (ribose-2'-O)-methylase Trm7 (COG0293; EC 2.1.1.205): FIV45_RS10665 (WP_204602140.1, 244 aa)
- TrmA, tRNA/tmRNA/rRNA uracil-C5-methylase, TrmA/RlmC/RlmD family (COG2265; EC 2.1.1.35;EC 2.1.1.189;EC 2.1.1.190): FIV45_RS05775 (WP_165776912.1, 417 aa)
- TrmFO, Folate-dependent tRNA-U54 methylase TrmFO/GidA (COG1206; EC 2.1.1.74): FIV45_RS07750 (WP_235868129.1, 450 aa)
- TrmJ, tRNA-C32,U32 (ribose-2'-O)-methylase TrmJ or a related methyltransferase (COG0565; EC 2.1.1.200): FIV45_RS10620 (WP_204602141.1, 287 aa)
- CmoM, tRNA-U34 5-carboxymethoxyuridine methylase CmoM (COG2227; EC:2.1.1.-): FIV45_RS05575 (WP_099471400.1, 204 aa), FIV45_RS14925 (WP_099470812.1, 573 aa), FIV45_RS17775 (WP_099474262.1, 257 aa)
- TapT, tRNA-U47 aminocarboxypropyltransferase TapT (COG1187; EC:2.5.1.25): FIV45_RS01350 (WP_099472651.1, 344 aa)
- TrmL, tRNA(Leu) C34 or U34 (ribose-2'-O)-methylase TrmL, contains SPOUT domain (COG0219; EC 2.1.1.207): FIV45_RS08800 (WP_099474696.1, 154 aa)
- TrmN6, tRNA1(Val) A37 N6-methylase TrmN6 (COG4123; EC 2.1.1.223): FIV45_RS06055 (WP_099471486.1, 259 aa)
- TruA, tRNA-U38,U39,U40 pseudouridine synthase TruA (COG0101; EC 5.4.99.12): FIV45_RS03700 (WP_099471014.1, 260 aa)
- TruB, tRNA-U55 pseudouridine synthase TruB (COG0130; EC 5.4.99.25): FIV45_RS18255 (WP_099474091.1, 302 aa)
Not found in this genome: MiaE (COG4445), TcdA (COG1179), Bud32 (COG3642), Pcc1 (COG2892), Trm11 (COG1041), CCA1 (COG1746), Cgi121 (COG1617), Gcd14 (COG2519), Pus10 (COG1258), SEN2 (COG1676), SelU (COG2603), Tan1 (COG1818), Thg1 (COG4021), TiaS (COG1571), TmcA (COG1444), TmcAL (COG1323), Trl1 (COG5324), Trm5 (COG2520), Dcm (COG0270), CmoB (COG0500), TrmK (COG2384), TrmO (COG1720), TrmR (COG4122), TrmY (COG1901), Trm1 (COG1867), Trm10 (COG2419), Trm14 (COG0116), TruD (COG0585), Tyw1 (COG0731), Tyw3 (COG1590),  (COG2117)
